# Alanine, aspartate and glutamate metabolism - Nostoc flagelliforme
KEGG pathway nfl00250
Organism: Nostoc flagelliforme (Prokaryotes > Bacteria > Cyanobacteriota > Nostoc)
Derived from the reference map by orthology, which does not show that the pathway is active here.
Class: Metabolism > Amino acid metabolism

[Reactions]
Succinate semialdehyde => Succinate. Succinate semialdehyde + NAD+ + H2O <=> Succinate + NADH + H+ (R00713, EC 1.2.1.16). Catalysed by succinate-semialdehyde dehydrogenase / glutarate-semialdehyde dehydrogenase: COO91_07013.
Succinate semialdehyde => Succinate. Succinate semialdehyde + NADP+ + H2O <=> Succinate + NADPH + H+ (R00714, EC 1.2.1.16, 1.2.1.79). Catalysed by succinate-semialdehyde dehydrogenase / glutarate-semialdehyde dehydrogenase: COO91_07013.
L-Glutamate <=> Ammonia + 2-Oxoglutarate. L-Glutamate + NAD+ + H2O <=> 2-Oxoglutarate + Ammonia + NADH + H+ (R00243, EC 1.4.1.3). Catalysed by glutamate dehydrogenase (NAD(P)+): COO91_05328.
L-Glutamate <=> Ammonia + 2-Oxoglutarate. L-Glutamate + NADP+ + H2O <=> 2-Oxoglutarate + Ammonia + NADPH + H+ (R00248, EC 1.4.1.3). Catalysed by glutamate dehydrogenase (NAD(P)+): COO91_05328.
L-Glutamate => L-Glutamine. ATP + L-Glutamate + Ammonia <=> ADP + Orthophosphate + L-Glutamine (R00253, EC 6.3.1.2). Catalysed by glutamine synthetase: COO91_04046.
L-Glutamine => Ammonia + L-Glutamate. L-Glutamine + H2O <=> L-Glutamate + Ammonia (R00256, EC 3.5.1.2, 6.3.5.5). Catalysed by glutaminase: COO91_00332, COO91_04606; carbamoyl-phosphate synthase large subunit: COO91_02736; carbamoyl-phosphate synthase small subunit: COO91_07142; phosphoribosylformylglycinamidine synthase subunit PurQ / glutaminase: COO91_00473.
L-Glutamine => Carbamoyl phosphate. 2 ATP + L-Glutamine + HCO3- + H2O <=> 2 ADP + Orthophosphate + L-Glutamate + Carbamoyl phosphate (R00575, EC 6.3.5.5). Catalysed by carbamoyl-phosphate synthase large subunit: COO91_02736; carbamoyl-phosphate synthase small subunit: COO91_07142.
L-Glutamine => D-Glucosamine 6-phosphate. L-Glutamine + D-Fructose 6-phosphate <=> L-Glutamate + D-Glucosamine 6-phosphate (R00768, EC 2.6.1.16). Catalysed by glutamine---fructose-6-phosphate transaminase (isomerizing): COO91_06835.
L-Glutamine => 5-Phosphoribosylamine. 5-Phosphoribosylamine + Diphosphate + L-Glutamate <=> L-Glutamine + 5-Phospho-alpha-D-ribose 1-diphosphate + H2O (R01072, EC 2.4.2.14). Catalysed by amidophosphoribosyltransferase: COO91_02320.
(S)-1-Pyrroline-5-carboxylate <=> L-Glutamate. (S)-1-Pyrroline-5-carboxylate + NAD+ + 2 H2O <=> L-Glutamate + NADH + H+ (R00707, EC 1.2.1.88). Catalysed by RHH-type transcriptional regulator, proline utilization regulon repressor / proline dehydrogenase / delta 1-pyrroline-5-carboxylate dehydrogenase: COO91_01507.
(S)-1-Pyrroline-5-carboxylate <=> L-Glutamate. (S)-1-Pyrroline-5-carboxylate + NADP+ + 2 H2O <=> L-Glutamate + NADPH + H+ (R00708, EC 1.2.1.88). Catalysed by RHH-type transcriptional regulator, proline utilization regulon repressor / proline dehydrogenase / delta 1-pyrroline-5-carboxylate dehydrogenase: COO91_01507.
Pyruvate => L-Alanine. L-Alanine + NAD+ + H2O <=> Pyruvate + Ammonia + NADH + H+ (R00396, EC 1.4.1.1). Catalysed by alanine dehydrogenase: COO91_04369.
L-Alanine => Pyruvate. L-Alanine + Glyoxylate <=> Pyruvate + Glycine (R00369, EC 2.6.1.44). Catalysed by alanine-glyoxylate transaminase / serine-glyoxylate transaminase / serine-pyruvate transaminase: COO91_03061.
L-Aspartate <=> Oxaloacetate. L-Aspartate + 2-Oxoglutarate <=> Oxaloacetate + L-Glutamate (R00355, EC 2.6.1.1). Catalysed by aspartate aminotransferase: COO91_07007.
L-Aspartate => Oxaloacetate. L-Aspartate + H2O + Oxygen <=> Oxaloacetate + Ammonia + Hydrogen peroxide (R00357, EC 1.4.3.16). Catalysed by L-aspartate oxidase: COO91_06437.
L-Asparagine => L-Aspartate. L-Asparagine + H2O <=> L-Aspartate + Ammonia (R00485, EC 3.5.1.1). Catalysed by L-asparaginase: COO91_06642; L-asparaginase / beta-aspartyl-peptidase: COO91_02118, COO91_02279.
N-Acetyl-L-aspartate => L-Aspartate. N-Acetyl-L-aspartate + H2O <=> Acetate + L-Aspartate (R00488, EC 3.5.1.15). Catalysed by aspartoacylase: COO91_04831.
L-Aspartate => Fumarate. L-Aspartate <=> Fumarate + Ammonia (R00490, EC 4.3.1.1). Catalysed by aspartate ammonia-lyase: COO91_06332.
L-Aspartate <=> L-Asparagine. ATP + L-Aspartate + L-Glutamine + H2O <=> AMP + Diphosphate + L-Asparagine + L-Glutamate (R00578, EC 6.3.5.4). Catalysed by asparagine synthase (glutamine-hydrolysing): COO91_08696, COO91_08706.
L-Aspartate => N6-(1,2-Dicarboxyethyl)-AMP. GTP + IMP + L-Aspartate <=> GDP + Orthophosphate + N6-(1,2-Dicarboxyethyl)-AMP (R01135, EC 6.3.4.4). Catalysed by adenylosuccinate synthase: COO91_00450.
N6-(1,2-Dicarboxyethyl)-AMP => Fumarate. N6-(1,2-Dicarboxyethyl)-AMP <=> Fumarate + AMP (R01083, EC 4.3.2.2). Catalysed by adenylosuccinate lyase: COO91_03491.
L-Aspartate => N-Carbamoyl-L-aspartate. Carbamoyl phosphate + L-Aspartate <=> Orthophosphate + N-Carbamoyl-L-aspartate (R01397, EC 2.1.3.2). Catalysed by aspartate carbamoyltransferase catalytic subunit: COO91_02689.
L-Aspartate => N-(L-Arginino)succinate. ATP + L-Citrulline + L-Aspartate <=> AMP + Diphosphate + N-(L-Arginino)succinate (R01954, EC 6.3.4.5). Catalysed by argininosuccinate synthase: COO91_03629.
N-(L-Arginino)succinate => Fumarate. N-(L-Arginino)succinate <=> Fumarate + L-Arginine (R01086, EC 4.3.2.1). Catalysed by argininosuccinate lyase: COO91_02772.
